RNA processing > organelle machinery > pre-mRNA splicing > mitochondrial RNA splicing > group-II intron splicing > RNA helicase (PMH)
Trifolium pratense, MapMan bin assignment (PLAZA 5.0)

Identifier: 16.11.4.2.1.4
Parent bin: RNA processing > organelle machinery > pre-mRNA splicing > mitochondrial RNA splicing > group-II intron splicing

Genes assigned to this bin (1):
- TPR.G24738
